A KEGG organism pathway
Organism: Stenotrophomonas oahuensis (Prokaryotes > Bacteria > other Gammaproteobacteria > Stenotrophomonas)
Projected from a reference pathway through KEGG orthologs, so not all of it need apply to this organism.

## Reactions
* trans-3-Chloro-2-propene-1-ol => trans-3-Chloroallyl aldehyde. trans-3-Chloro-2-propene-1-ol + NAD+ <=> trans-3-Chloroallyl aldehyde + NADH + H+ (R05233, EC 1.1.1.1). Catalysed by S-(hydroxymethyl)glutathione dehydrogenase / alcohol dehydrogenase: PDM29_03765; alcohol dehydrogenase, propanol-preferring: adhP (PDM29_07325), PDM29_18245.
* cis-3-Chloro-2-propene-1-ol => cis-3-Chloroallyl aldehyde. cis-3-Chloro-2-propene-1-ol + NAD+ <=> cis-3-Chloroallyl aldehyde + NADH + H+ (R05234, EC 1.1.1.1). Catalysed by S-(hydroxymethyl)glutathione dehydrogenase / alcohol dehydrogenase: PDM29_03765; alcohol dehydrogenase, propanol-preferring: adhP, PDM29_18245.

The pathway described above: Chloroalkane and chloroalkene degradation - Stenotrophomonas oahuensis
KEGG pathway sou00625
Class: Metabolism > Xenobiotics biodegradation and metabolism
